One subsystem of EMBL GEMs Microbacterium yannicii PS01, a genome-scale metabolic model of Microbacterium yannicii PS01: 13 reactions and 14 genes.
The model file names no subsystems; reactions are grouped by the subsystem or pathway that their identifiers have in BiGG, VMH, KEGG or MetaCyc, so a group may be only a fragment of its pathway.

1. Phosphoribosylpyrophosphate synthetase, EC 2.7.6.1
   ATP + Alpha-D-Ribose 5-phosphate <-> AMP + H+ + 5-Phospho-alpha-D-ribose 1-diphosphate  (cytosol)
   Genes: WP_019181863.1

2. ATP phosphoribosyltransferase, EC 2.4.2.17
   ATP + 5-Phospho-alpha-D-ribose 1-diphosphate -> Diphosphate + 1-(5-Phosphoribosyl)-ATP  (cytosol)
   Genes: WP_019180696.1

3. Phosphoribosyl-ATP pyrophosphatase, EC 3.6.1.31
   H2O + 1-(5-Phosphoribosyl)-ATP -> H+ + Diphosphate + 1-(5-Phosphoribosyl)-AMP  (cytosol)
   Genes: WP_026059711.1

4. Phosphoribosyl-AMP cyclohydrolase, EC 3.5.4.19
   H2O + 1-(5-Phosphoribosyl)-AMP -> 1-(5-Phosphoribosyl)-5-[(5-phosphoribosylamino)methylideneamino]imidazole-4-carboxamide  (cytosol)
   Genes: WP_019180698.1

5. 1-(5-phosphoribosyl)-5-[(5-phosphoribosylamino)methylideneamino)imidazole-4-carboxamide isomerase, EC 5.3.1.16
   1-(5-Phosphoribosyl)-5-[(5-phosphoribosylamino)methylideneamino]imidazole-4-carboxamide <-> 5-[(5-phospho-1-deoxyribulos-1-ylamino)methylideneamino]-1-(5-phosphoribosyl)imidazole-4-carboxamide  (cytosol)
   Genes: WP_019180544.1

6. Imidazole-glycerol-3-phosphate synthase, EC 4.1.3.-
   L-Glutamine + 5-[(5-phospho-1-deoxyribulos-1-ylamino)methylideneamino]-1-(5-phosphoribosyl)imidazole-4-carboxamide -> 5-Amino-1-(5-Phospho-D-ribosyl)imidazole-4-carboxamide + D-erythro-1-(Imidazol-4-yl)glycerol 3-phosphate + L-Glutamate + H+  (cytosol)
   Genes: WP_019180697.1

7. Imidazoleglycerol-phosphate dehydratase, EC 4.2.1.19
   D-erythro-1-(Imidazol-4-yl)glycerol 3-phosphate -> H2O + 3-(Imidazol-4-yl)-2-oxopropyl phosphate  (cytosol)
   Genes: WP_019180546.1

8. Histidinol-phosphate transaminase, EC 2.6.1.9
   L-Glutamate + 3-(Imidazol-4-yl)-2-oxopropyl phosphate -> 2-Oxoglutarate + L-Histidinol phosphate  (cytosol)
   Genes: WP_019180482.1 or WP_026059691.1

9. Histidinol-phosphatase, EC 3.1.3.15
   H2O + L-Histidinol phosphate -> L-Histidinol + Phosphate  (cytosol)
   Genes: WP_019179586.1

10. Histidinol dehydrogenase, EC 1.1.1.23
   H2O + L-Histidinol + 2 NAD+ -> 3 H+ + L-Histidine + 2 NADH  (cytosol)
   Genes: WP_019179348.1

11. Histidase r, EC 4.3.1.3
   L-Histidine -> Ammonium + Urocanate  (cytosol)
   Genes: WP_019181026.1

12. Urocanase, EC 4.2.1.49
   H2O + Urocanate -> 4-Imidazolone-5-propanoate  (cytosol)
   Genes: WP_019181028.1

13. Imidazolonepropionase, EC 3.5.2.7
   H2O + 4-Imidazolone-5-propanoate -> H+ + N-Formimidoyl-L-glutamate  (cytosol)
   Genes: WP_019181309.1

Subsystem: Histidine metabolism